Pathway: Peroxisome - Lagopus muta (rock ptarmigan)
KEGG pathway lmut04146
Organism: Lagopus muta (rock ptarmigan) (Eukaryotes > Animals > Birds > Galliformes)
Derived from the reference map by orthology, which does not show that the pathway is active here.
Class: Cellular Processes > Transport and catabolism

Interactions and regulation (reference wiring, genes placed by orthology):
  PEX1 is linked to PEX6 (relation type not given).
  PEX6 is linked to PEX26 (relation type not given).
  PEX7 is linked to PEX5L/PEX5 (relation type not given).
  PEX5L/PEX5 is linked to PEX14 (relation type not given).
  PEX13 is linked to PEX14 (relation type not given).

Genes:
  IDH1 (125696763): isocitrate dehydrogenase [NADP] cytoplasmic [K00031; EC 1.1.1.42]
  IDH2 (125698160): isocitrate dehydrogenase [NADP], mitochondrial [K00031; EC 1.1.1.42]
  XDH (125688884): xanthine dehydrogenase/oxidase isoform X1 [K00106; EC 1.17.1.4, 1.17.3.2]
  ACOX3 (125692763): peroxisomal acyl-coenzyme A oxidase 3 isoform X1 [K00232; EC 1.3.3.6]
  ACOX1 (125702017): peroxisomal acyl-coenzyme A oxidase 1 isoform X1 [K00232; EC 1.3.3.6]
  DDO (125689741): D-aspartate oxidase [K00272; EC 1.4.3.1]
  DAO (125701516): D-amino-acid oxidase [K00273; EC 1.4.3.3]
  PIPOX (125702875): peroxisomal sarcosine oxidase [K00306; EC 1.5.3.1, 1.5.3.7]
  PAOX (125693791): LOW QUALITY PROTEIN: peroxisomal N(1)-acetyl-spermine/spermidine oxidase [K00308; EC 1.5.3.13]
  PHYH (125701317): phytanoyl-CoA dioxygenase, peroxisomal [K00477; EC 1.14.11.18]
  CRAT (125702560): carnitine O-acetyltransferase isoform X1 [K00624; EC 2.3.1.7]
  GNPAT (125690129): dihydroxyacetone phosphate acyltransferase isoform X1 [K00649; EC 2.3.1.42]
  BAAT (125694885): bile acid-CoA:amino acid N-acyltransferase [K00659; EC 2.3.1.65, 3.1.2.27, 3.1.2.2]
  AGPS (125696871): alkyldihydroxyacetonephosphate synthase, peroxisomal isoform X1 [K00803; EC 2.5.1.26]
  AGXT (125697756): alanine--glyoxylate aminotransferase [K00830; EC 2.6.1.44, 2.6.1.45, 2.6.1.51]
  MVK (125701778): mevalonate kinase [K00869; EC 2.7.1.36]
  MLYCD (125699044): malonyl-CoA decarboxylase, mitochondrial [K01578; EC 4.1.1.9]
  HMGCLL1 (125689439): 3-hydroxymethyl-3-methylglutaryl-CoA lyase, cytoplasmic isoform X1 [K01640; EC 4.1.3.4]
  HMGCL (125703769): hydroxymethylglutaryl-CoA lyase, mitochondrial isoform X1 [K01640; EC 4.1.3.4]
  AMACR (125687140): alpha-methylacyl-CoA racemase [K01796; EC 5.1.99.4]
  ACSL1 (125692756): long-chain-fatty-acid--CoA ligase 1 [K01897; EC 6.2.1.3]
  ACSL5 (125693545): long-chain-fatty-acid--CoA ligase 5 [K01897; EC 6.2.1.3]
  ACSL3 (125697874): fatty acid CoA ligase Acsl3 [K01897; EC 6.2.1.3]
  ACSL4 (125699569): long-chain-fatty-acid--CoA ligase 4 isoform X1 [K01897; EC 6.2.1.3]
  ACSL6 (125700059): long-chain-fatty-acid--CoA ligase 6 isoform X1 [K01897; EC 6.2.1.3]
  NUDT12 (125686926): NAD-capped RNA hydrolase NUDT12 [K03426; EC 3.6.1.22]
  NUDT13 (125693196): NAD(P)H pyrophosphatase NUDT13, mitochondrial isoform X1 [K03426; EC 3.6.1.22]
  CAT (125695437): catalase [K03781; EC 1.11.1.6]
  SOD2 (125688763): superoxide dismutase [Mn], mitochondrial [K04564; EC 1.15.1.1]
  SOD1 (125688296): superoxide dismutase [Cu-Zn] [K04565; EC 1.15.1.1]
  ABCD2 (125702001): ATP-binding cassette sub-family D member 2 [K05676; EC 7.6.2.4]
  ABCD3 (125693309): ATP-binding cassette sub-family D member 3 isoform X1 [K05677; EC 7.6.2.4]
  ABCD4 (125694608): lysosomal cobalamin transporter ABCD4 isoform X1 [K05678; EC 7.6.2.8]
  CROT (125695990): peroxisomal carnitine O-octanoyltransferase [K05940; EC 2.3.1.137]
  PEX2 (125690381): peroxisome biogenesis factor 2 [K06664; EC 2.3.2.27, 2.3.2.36]
  ACAA1 (125695839): 3-ketoacyl-CoA thiolase, peroxisomal [K07513; EC 2.3.1.16]
  EHHADH (125697493): peroxisomal bifunctional enzyme [K07514; EC 4.2.1.17, 1.1.1.35, 5.3.3.8]
  PECR (125697183): peroxisomal trans-2-enoyl-CoA reductase [K07753; EC 1.3.1.38]
  EPHX2 (125689783): bifunctional epoxide hydrolase 2 [K08726; EC 3.3.2.10, 3.1.3.76]
  125687819: very long-chain acyl-CoA synthetase-like [K08746; EC 6.2.1.-, 6.2.1.3]
  SCP2 (125693038): sterol carrier protein 2 [K08764; EC 2.3.1.176]
  ACOX2 (125698947): peroxisomal acyl-coenzyme A oxidase 2 isoform X1 [K10214; EC 1.17.99.3]
  HAO2 (125686641): 2-Hydroxyacid oxidase 2 isoform X1 [K11517; EC 1.1.3.15]
  HAO1 (125690179): 2-Hydroxyacid oxidase 1 isoform X1 [K11517; EC 1.1.3.15]
  ACOT8 (125701359): acyl-coenzyme A thioesterase 8 [K11992; EC 3.1.2.27]
  HACL1 (125696480): 2-hydroxyacyl-CoA lyase 1 [K12261; EC 4.1.2.63]
  HSD17B4 (125686634): peroxisomal multifunctional enzyme type 2 isoform X1 [K12405; EC 1.1.1.-, 4.2.1.107, 4.2.1.119]
  DECR2 (125700835): LOW QUALITY PROTEIN: peroxisomal 2,4-dienoyl-CoA reductase [(3E)-enoyl-CoA-producing] [K13237; EC 1.3.1.124]
  ECI2 (125690304): enoyl-CoA delta isomerase 2 isoform X1 [K13239; EC 5.3.3.8]
  NOS2 (125702893): nitric oxide synthase, inducible [K13241; EC 1.14.13.39]
  PMVK (125685737): phosphomevalonate kinase [K13273; EC 2.7.4.2]
  PRDX1 (125693294): peroxiredoxin-1 [K13279; EC 1.11.1.24]
  GSTK1 (125703806): glutathione S-transferase kappa 1 [K13299; EC 2.5.1.18]
  PEX16 (125695470): peroxin-16 [K13335]
  PEX3 (125688667): peroxisomal biogenesis factor 3 isoform X1 [K13336]
  PEX19 (125687471): peroxin-19 [K13337]
  PEX1 (125695841): peroxisome biogenesis factor 1 [K13338; EC 3.6.4.-]
  PEX6 (125689491): peroxisome biogenesis factor 6 [K13339; EC 3.6.4.-]
  PEX26 (125703110): peroxin-26 [K13340]
  PEX7 (125689331): peroxin-7 [K13341]
  PEX5L (125697607): PEX5-related protein isoform X1 [K13342]
  PEX5 (125703609): peroxisomal biogenesis factor 5 isoform X1 [K13342]
  PEX14 (125703459): peroxisomal membrane protein PEX14 [K13343]
  PEX13 (125689918): peroxin-13 [K13344]
  PEX12 (125702809): peroxisome assembly protein 12 [K13345]
  PEX10 (125703387): peroxisome biogenesis factor 10 [K13346; EC 2.3.2.27]
  MPV17L2 (125685095): protein Mpv17 [K13348]
  MPV17 (125689346): protein Mpv17 [K13348]
  PXMP4 (125701466): peroxisomal membrane protein 4 [K13350]
  PEX11A (125698319): peroxin-11A [K13351]
  PEX11B (125685690): peroxin-11B [K13352]
  PEX11G (125684971): peroxin-11C [K13353]
  SLC25A17 (125686125): solute carrier family 25 (peroxisomal adenine nucleotide transporter), member 17 [K13354]
  NUDT19 (125699455): acyl-coenzyme A diphosphatase NUDT19 [K13355; EC 3.6.1.77]
  FAR1 (125694983): fatty acyl-CoA reductase 1 isoform X1 [K13356; EC 1.2.1.84]
  FAR2 (125697852): fatty acyl-CoA reductase 2 [K13356; EC 1.2.1.84]
  NUDT7 (125699156): peroxisomal coenzyme A diphosphatase NUDT7 isoform X1 [K17879; EC 3.6.1.77]
